AGORA2 Cutibacterium acnes PA 30 2 L1: Purine catabolism
Organism: Cutibacterium acnes PA 30 2 L1
10 reactions and 9 genes.

1. 5aizc decarboxylase (5AIZCDC), EC 4.1.1.21
   5-amino-1-(5-phospho-D-ribosyl)imidazole-4-carboxylate + H+ -> 5-amino-1-(5-phospho-D-ribosyl)imidazole + CO2  (cytosol)
   Genes: (Cutibacterium_acnes_PA_30_2_L1__.RAST.CDS.1798 and Cutibacterium_acnes_PA_30_2_L1__.RAST.CDS.1797) or Cutibacterium_acnes_PA_30_2_L1__.RAST.CDS.1798 or Cutibacterium_acnes_PA_30_2_L1__.RAST.CDS.1797
   MetaNetX MNXR81638

2. Adenosine Deaminase (ADA), EC 3.5.4.4
   Adenosine + H2O + H+ -> Inosine + Ammonium  (cytosol)
   Genes: Cutibacterium_acnes_PA_30_2_L1__.RAST.CDS.2380
   Rhea 24411; KEGG R01560; MetaNetX MNXR95432

3. Purine-Nucleoside Phosphorylase (Inosine) (PUNP5), EC 2.4.2.1, 2.4.2.15
   Inosine + phosphate <-> Hypoxanthine + alpha-D-Ribose 1-phosphate  (cytosol)
   Genes: Cutibacterium_acnes_PA_30_2_L1__.RAST.CDS.1821
   Rhea 27649; KEGG R01863; MetaNetX MNXR103347

4. Purine-Nucleoside Phosphorylase (Deoxyinosine) (PUNP6), EC 2.4.2.1, 2.4.2.4
   Deoxyinosine + phosphate <-> 2-Deoxy-D-ribose 1-phosphate + Hypoxanthine  (cytosol)
   Genes: Cutibacterium_acnes_PA_30_2_L1__.RAST.CDS.1821
   Rhea 27753; KEGG R02748; MetaNetX MNXR103348

5. Purine-Nucleoside Phosphorylase (Deoxyadenosine) (PUNP2), EC 2.4.2.1
   2-deoxyadenosine + phosphate <-> 2-Deoxy-D-ribose 1-phosphate + Adenine  (cytosol)
   Genes: Cutibacterium_acnes_PA_30_2_L1__.RAST.CDS.1821
   Rhea 27745; KEGG R02557; MetaNetX MNXR103344

6. Purine-Nucleoside Phosphorylase (Deoxyguanosine) (PUNP4), EC 2.4.2.1, 2.4.2.4
   Deoxyguanosine + phosphate <-> 2-Deoxy-D-ribose 1-phosphate + Guanine  (cytosol)
   Genes: Cutibacterium_acnes_PA_30_2_L1__.RAST.CDS.1821
   Rhea 27741; KEGG R01969; MetaNetX MNXR103346

7. Purine-Nucleoside Phosphorylase (Guanosine) (PUNP3), EC 2.4.2.1, 2.4.2.15
   Guanosine + phosphate <-> Guanine + alpha-D-Ribose 1-phosphate  (cytosol)
   Genes: Cutibacterium_acnes_PA_30_2_L1__.RAST.CDS.1821
   Rhea 13236; KEGG R02147; MetaNetX MNXR103345

8. adenosine hydrolase (ADNUC), EC 3.2.2.8
   Adenosine + H2O -> Adenine + D-ribose  (cytosol)
   Genes: Cutibacterium_acnes_PA_30_2_L1__.RAST.CDS.2167
   MetaNetX MNXR68287

9. 5-Nucleotidase (IMP) (NTD11), EC 3.1.3.5, 3.1.3.99
   H2O + IMP -> Inosine + phosphate  (cytosol)
   Genes: Cutibacterium_acnes_PA_30_2_L1__.RAST.CDS.2189 or Cutibacterium_acnes_PA_30_2_L1__.RAST.CDS.2190
   Rhea 27721; KEGG R01126; MetaNetX MNXR102030

10. Xanthine phosphoribosyltransferase, reversible (XPPTr), EC 2.4.2.22, 2.4.2.8
   Diphosphate + Xanthosine 5-phosphate <-> 5-Phospho-alpha-D-ribose 1-diphosphate + Xanthine  (cytosol)
   Genes: Cutibacterium_acnes_PA_30_2_L1__.RAST.CDS.283 or Cutibacterium_acnes_PA_30_2_L1__.RAST.CDS.673
   MetaNetX MNXR70076